DTTP biosynthesis in Caenispirillum bisanense

Class: Pyrimidine metabolism. Proteins placed by automatic annotation (unreviewed entries).

Member: thymidylate synthase (FAD) (EC 2.1.1.148). Genes: thyX (SAMN05421508_106260, A0A286GNM0)
  dUMP + (6R)-5,10-methylene-5,6,7,8-tetrahydrofolate + NADPH + H(+) = dTMP + (6S)-5,6,7,8-tetrahydrofolate + NADP(+) [RHEA:29043]
